Path2Models BMID000000141080: Pantothenate and CoA biosynthesis
Organism: Picrophilus torridus (strain ATCC 700027 / DSM 9790 / JCM 10055 / NBRC 100828)
11 reactions and 6 genes.
The model assigns no subsystems; reactions are grouped by the KEGG pathway of their KEGG reaction, so a group may be only a fragment of its pathway. Arrows are two-way because the pipeline did not curate directions.

- H(+) + 2 pyruvate <-> CO(2) + 2-acetyllactate in the intracellular. pyruvate:pyruvate acetaldehydetransferase (decarboxylating) (EC 2.2.1.6, 4.1.3.18), encoded by PTO1075.
- H(+) + 2-acetyllactate + NADPH <-> NADP(+) + 2,3-dihydroxy-3-methylbutanoate in the intracellular. 2,3-Dihydroxy-3-methylbutanoate:NADP+ oxidoreductase (isomerizing) (EC 1.1.1.86), encoded by PTO1073.
- 2,3-dihydroxy-3-methylbutanoate <-> H2O + 3-methyl-2-oxobutanoate in the intracellular. 2,3-Dihydroxy-3-methylbutanoate hydro-lyase (EC 4.2.1.9), encoded by PTO1437.
- H(+) + N-[(R)-4-phosphonatopantothenoyl]-L-cysteinate <-> CO(2) + D-pantetheine 4'-phosphate in the intracellular. N-[(R)-4'-Phosphopantothenoyl]-L-cysteine carboxy-lyase (EC 4.1.1.36), encoded by PTO1140.
- H(+) + D-pantetheine 4'-phosphate + ADP <-> pantetheine + ATP in the intracellular. ATP:pantothenate 4'-phosphotransferase (EC 2.7.1.33, 2.7.1.34), encoded by PTO0232.
- H(+) + ATP + D-pantetheine 4'-phosphate <-> diphosphate(3-) + 3'-dephospho-CoA(2-) in the intracellular. ATP:pantetheine-4'-phosphate adenylyltransferase (EC 2.7.7.3), encoded by PTO0508.
- H2O + 3'-dephospho-CoA(2-) <-> 2 H(+) + AMP + D-pantetheine 4'-phosphate in the intracellular. Dephospho-CoA nucleotidohydrolase (EC 3.6.1.9), encoded by PTO0508.
- H(+) + diphosphate(3-) + AMP + N-[(R)-4-phosphonatopantothenoyl]-L-cysteinate <-> ATP + (R)-4'-phosphopantothenate + L-cysteine zwitterion in the intracellular. (R)-4'-Phosphopantothenate:L-cysteine ligase (EC 6.3.2.5), encoded by PTO1140.
- (R)-4'-phosphopantothenate + L-cysteine zwitterion + CTP(3-) <-> H(+) + diphosphate(3-) + CMP + N-[(R)-4-phosphonatopantothenoyl]-L-cysteinate in the intracellular. (R)-4'-Phosphopantothenate:L-cysteine ligase (EC 6.3.2.5), encoded by PTO1140.
- H(+) + N-[(R)-4-phosphonatopantothenoyl]-L-cysteinate + ADP <-> ATP + N-[(R)-pantothenoyl]-L-cysteinate in the intracellular. ATP:pantothenate 4'-phosphotransferase (EC 2.7.1.33), encoded by PTO0232.
- H(+) + (R)-4'-phosphopantothenate + ADP <-> ATP + (R)-pantothenate in the intracellular. ATP:pantothenate 4'-phosphotransferase (EC 2.7.1.33), encoded by PTO0232.